Organism: Brassica napus
Source: MapMan bin assignment (PLAZA 5.0)

Genes assigned to this bin (2):
- A07p43890
- C06p52520

MapMan bin: Redox homeostasis > tocopherol biosynthesis > phytyl-phosphate kinase (VTE6)
Identifier: 10.6.8
Parent bin: Redox homeostasis > tocopherol biosynthesis
